Organism: Populus trichocarpa
Source: MapMan bin assignment (PLAZA 5.0)

Genes assigned to this bin (1):
- LOC7490815 (probable UDP-3-O-acylglucosamine N-acyltransferase 2, mitochondrial)

MapMan bin: Lipid metabolism > lipid A biosynthesis > UDP-3-O-(3-hydroxymyristoyl)glucosamine N-acyltransferase (LpxD)
Identifier: 5.6.3
Parent bin: Lipid metabolism > lipid A biosynthesis
